Organism: Isosphaera pallida ATCC 43644. Proteins placed by automatic annotation (unreviewed entries).

Sub-pathway: GMP from XMP (L-Gln route)
Step 1 of 1: GMP synthase (glutamine-hydrolyzing) (EC 6.3.5.2). Genes: guaA (Isop_2864, E8R1L1)
  XMP + L-glutamine + ATP + H2O = GMP + L-glutamate + AMP + diphosphate + 2 H(+) [RHEA:11680]

Pathway: GMP biosynthesis (purine metabolism) in Isosphaera pallida ATCC 43644.
